IMP biosynthesis via salvage pathway in Saccharomyces cerevisiae x Saccharomyces kudriavzevii VIN7

Class: Purine metabolism. Proteins placed by automatic annotation (unreviewed entries).

Other members. Genes: VIN7_3626 (H0GLU2), VIN7_9040 (H0GZ20)
